Cysteine and methionine metabolism in Prevotella buccae (metagenomic species pangenome msp_0616)
Subsystem of Gut microbiome atlas model msp_0616, a genome-scale metabolic model of Prevotella buccae (metagenomic species pangenome msp_0616). It holds 20 reactions.
The model file names no subsystems; reactions are grouped by the subsystem or pathway that their identifiers have in BiGG, VMH, KEGG or MetaCyc, so a group may be only a fragment of its pathway.

1. serine O-acetyltransferase (rxn00423), EC 2.3.1.30
   Acetyl-CoA + L-Serine -> CoA + O-Acetyl-L-serine  (cytosol)

2. O3-Acetyl-L-serine acetate-lyase (adding hydrogen sulfide) (rxn00649), EC 2.5.1.47, 2.5.1.65, 4.2.99.8
   H2S + O-Acetyl-L-serine -> Acetate + H+ + L-Cysteine  (cytosol)

3. L-Cysteine L-homocysteine-lyase (deaminating) (rxn00566), EC 4.1.99.1, 4.4.1.1, 4.4.1.8
   H2O + L-Cysteine -> NH3 + Pyruvate + H2S  (cytosol)

4. L-Cystine Lysteine-lyase (deaminating) (rxn01735), EC 4.4.1.1, 4.4.1.8
   H2O + L-Cystine <-> NH3 + Pyruvate + Thiocysteine  (cytosol)

5. O-Acetyl-L-homoserine acetate-lyase (adding methanethiol) (rxn00952), EC 2.5.1.49, 4.2.99.8, 4.2.99.10
   H2S + O-Acetyl-L-homoserine -> Acetate + H+ + Homocysteine  (cytosol)

6. 5-Methyltetrahydrofolate:L-homocysteine S-methyltransferase (rxn00693), EC 2.1.1.13, 2.1.1.14
   5-Methyltetrahydrofolate + Homocysteine -> L-Methionine + Tetrahydrofolate  (cytosol)

7. ATP:L-methione S-adenosyltransferase (rxn00126), EC 2.5.1.6
   H2O + ATP + L-Methionine <-> Phosphate + PPi + S-Adenosyl-L-methionine  (cytosol)

8. S-Adenosyl-L-methionine:DNA (cytosine-5-)-methyltransferase (rxn06799), EC 2.1.1.37
   S-Adenosyl-L-methionine + DNA cytosine -> S-Adenosyl-homocysteine + H+ + DNA 5-methylcytosine  (cytosol)

9. S-Adenosyl-L-homocysteine homocysteinylribohydrolase (rxn00143), EC 3.2.2.9
   H2O + S-Adenosyl-homocysteine <-> Adenine + S-Ribosylhomocysteine  (cytosol)

10. Methylthioadenosine methylthioribohydrolase (rxn01021), EC 3.2.2.16, 3.2.2.9
   H2O + 5-Methylthioadenosine <-> Adenine + 5-Methylthio-D-ribose  (cytosol)

11. 2-keto-4-methylthiobutyrate transamination (rxn05108), EC 2.6.1.5, 2.6.1.57
   L-Glutamate + 4-methylthio 2-oxobutyrate <-> 2-Oxoglutarate + L-Methionine  (cytosol)

12. L-Cysteine:2-oxoglutarate aminotransferase (rxn00647), EC 2.6.1.3, 2.6.1.1
   2-Oxoglutarate + L-Cysteine <-> L-Glutamate + Mercaptopyruvate  (cytosol)

13. L-Cysteate:2-oxoglutarate aminotransferase (rxn01757), EC 2.6.1.1
   2-Oxoglutarate + L-Cysteate <-> L-Glutamate + 3-Sulfopyruvate  (cytosol)

14. 3-Sulfino-L-alanine:2-oxoglutarate aminotransferase (rxn01906), EC 2.6.1.1
   L-Glutamate + 3-Sulfinopyruvate -> 2-Oxoglutarate + 3-Sulfinoalanine  (cytosol)

15. 3-Mercaptolactate:NAD+ oxidoreductase (rxn02228), EC 1.1.1.27
   NADH + H+ + Mercaptopyruvate -> NAD + 3-Mercaptolactate  (cytosol)

16. L-Serine hydro-lyase (deaminating) (rxn00426), EC 4.3.1.17
   L-Serine <-> H2O + Dehydroalanine  (cytosol)

17. Acetyl-CoA:L-homoserine O-acetyltransferase (rxn01303), EC 2.3.1.31
   Acetyl-CoA + L-Homoserine -> CoA + O-Acetyl-L-homoserine  (cytosol)

18. O-Acetyl-L-homoserine acetate-lyase (adding methanethiol) (rxn06078), EC 2.5.1.49
   H2S2O3 + O-Acetyl-L-homoserine + trdrd -> Acetate + Sulfite + Homocysteine + trdox  (cytosol)

19. Succinyl-CoA:L-homoserine O-succinyltransferase (rxn01304), EC 2.3.1.46
   Succinyl-CoA + L-Homoserine -> CoA + O-Succinyl-L-homoserine  (cytosol)

20. L-methionine:oxidized-thioredoxin S-oxidoreductase (rxn06077), EC 1.8.4.13, 1.8.4.14
   L-Methionine S-oxide + trdrd -> H2O + L-Methionine + trdox  (cytosol)